IMP biosynthesis via de novo pathway in Halobacillus alkaliphilus

Class: Purine metabolism. Proteins placed by automatic annotation (unreviewed entries).

Sub-pathway: IMP from 5-formamido-1-(5-phospho-D-ribosyl)imidazole-4-carboxamide
Step 1 of 1: IMP cyclohydrolase (EC 3.5.4.10); phosphoribosylaminoimidazolecarboxamide formyltransferase (EC 2.1.2.3). Genes: purH (SAMN05216353_15320, A0A1I2SV37)
  IMP + H2O = 5-formamido-1-(5-phospho-D-ribosyl)imidazole-4-carboxamide [RHEA:18445]
  (6R)-10-formyltetrahydrofolate + 5-amino-1-(5-phospho-beta-D-ribosyl)imidazole-4-carboxamide = 5-formamido-1-(5-phospho-D-ribosyl)imidazole-4-carboxamide + (6S)-5,6,7,8-tetrahydrofolate [RHEA:22192]

Sub-pathway: N(1)-(5-phospho-D-ribosyl)glycinamide from 5-phospho-alpha-D-ribose 1-diphosphate
Step 1 of 2: amidophosphoribosyltransferase (EC 2.4.2.14). Genes: purF (SAMN05216353_15317, A0A1I2SMG0)
  5-phospho-beta-D-ribosylamine + L-glutamate + diphosphate = 5-phospho-alpha-D-ribose 1-diphosphate + L-glutamine + H2O [RHEA:14905]
Step 2 of 2: phosphoribosylamine--glycine ligase (EC 6.3.4.13). Genes: purD (SAMN05216353_15321, A0A1I2SVV6)
  5-phospho-beta-D-ribosylamine + glycine + ATP = N(1)-(5-phospho-beta-D-ribosyl)glycinamide + ADP + phosphate + H(+) [RHEA:17453]

Sub-pathway: N(2)-formyl-N(1)-(5-phospho-D-ribosyl)glycinamide from N(1)-(5-phospho-D-ribosyl)glycinamide (10-formyl THF route)
Step 1 of 1: phosphoribosylglycinamide formyltransferase 1 (EC 2.1.2.2). Genes: purN (SAMN05216353_15319, A0A1I2SVQ2)
  N(1)-(5-phospho-beta-D-ribosyl)glycinamide + (6R)-10-formyltetrahydrofolate = N(2)-formyl-N(1)-(5-phospho-beta-D-ribosyl)glycinamide + (6S)-5,6,7,8-tetrahydrofolate + H(+) [RHEA:15053]

Sub-pathway: N(2)-formyl-N(1)-(5-phospho-D-ribosyl)glycinamide from N(1)-(5-phospho-D-ribosyl)glycinamide (formate route)
Step 1 of 1: phosphoribosylglycinamide formyltransferase 2 (EC 6.3.1.21). Genes: purT (SAMN05216353_12522, A0A1I2PFL9)
  N(1)-(5-phospho-beta-D-ribosyl)glycinamide + formate + ATP = N(2)-formyl-N(1)-(5-phospho-beta-D-ribosyl)glycinamide + ADP + phosphate + H(+) [RHEA:24829]

Sub-pathway: 5-amino-1-(5-phospho-D-ribosyl)imidazole from N(2)-formyl-N(1)-(5-phospho-D-ribosyl)glycinamide
Step 1 of 2: phosphoribosylformylglycinamidine synthase (EC 6.3.5.3). Genes: purS (SAMN05216353_15314, A0A1I2SQ65), purL (SAMN05216353_15316, A0A1I2SSN8)
  N(2)-formyl-N(1)-(5-phospho-beta-D-ribosyl)glycinamide + L-glutamine + ATP + H2O = 2-formamido-N(1)-(5-O-phospho-beta-D-ribosyl)acetamidine + L-glutamate + ADP + phosphate + H(+) [RHEA:17129]
Step 1 of 2: phosphoribosylformylglycinamidine synthase (EC 6.3.5.3); glutaminase (EC 3.5.1.2). Genes: purQ (SAMN05216353_15315, A0A1I2SLW7)
  N(2)-formyl-N(1)-(5-phospho-beta-D-ribosyl)glycinamide + L-glutamine + ATP + H2O = 2-formamido-N(1)-(5-O-phospho-beta-D-ribosyl)acetamidine + L-glutamate + ADP + phosphate + H(+) [RHEA:17129]
  L-glutamine + H2O = L-glutamate + NH4(+) [RHEA:15889]
Step 2 of 2: phosphoribosylformylglycinamidine cyclo-ligase (EC 6.3.3.1). Genes: purM (SAMN05216353_15318, A0A1I2SMH7)
  2-formamido-N(1)-(5-O-phospho-beta-D-ribosyl)acetamidine + ATP = 5-amino-1-(5-phospho-beta-D-ribosyl)imidazole + ADP + phosphate + H(+) [RHEA:23032]

Sub-pathway: 5-amino-1-(5-phospho-D-ribosyl)imidazole-4-carboxylate from 5-amino-1-(5-phospho-D-ribosyl)imidazole (N5-CAIR route)
Step 1 of 2: 5-(carboxyamino)imidazole ribonucleotide synthase (EC 6.3.4.18). Genes: purK (SAMN05216353_15311, A0A1I2SPV3)
  5-amino-1-(5-phospho-beta-D-ribosyl)imidazole + hydrogencarbonate + ATP = 5-carboxyamino-1-(5-phospho-D-ribosyl)imidazole + ADP + phosphate + 2 H(+) [RHEA:19317]
Step 2 of 2: 5-(carboxyamino)imidazole ribonucleotide mutase (EC 5.4.99.18). Genes: purE (SAMN05216353_15310, A0A1I2SLJ9)
  5-carboxyamino-1-(5-phospho-D-ribosyl)imidazole + H(+) = 5-amino-1-(5-phospho-D-ribosyl)imidazole-4-carboxylate [RHEA:13193]

Sub-pathway: 5-amino-1-(5-phospho-D-ribosyl)imidazole-4-carboxamide from 5-amino-1-(5-phospho-D-ribosyl)imidazole-4-carboxylate
Step 1 of 2: phosphoribosylaminoimidazolesuccinocarboxamide synthase (EC 6.3.2.6). Genes: purC (SAMN05216353_15313, A0A1I2SM97)
  5-amino-1-(5-phospho-D-ribosyl)imidazole-4-carboxylate + L-aspartate + ATP = (2S)-2-[5-amino-1-(5-phospho-beta-D-ribosyl)imidazole-4-carboxamido]succinate + ADP + phosphate + 2 H(+) [RHEA:22628]
Step 2 of 2: adenylosuccinate lyase (EC 4.3.2.2). Genes: SAMN05216353_15312 (A0A1I2SUG7)
  (2S)-2-[5-amino-1-(5-phospho-beta-D-ribosyl)imidazole-4-carboxamido]succinate = 5-amino-1-(5-phospho-beta-D-ribosyl)imidazole-4-carboxamide + fumarate [RHEA:23920]
  N(6)-(1,2-dicarboxyethyl)-AMP = fumarate + AMP [RHEA:16853]

Sub-pathway: formate from 10-formyl-5,6,7,8-tetrahydrofolate
Step 1 of 1: formyltetrahydrofolate deformylase (EC 3.5.1.10). Genes: purU (SAMN05216353_1567, A0A1I2STF7)
  (6R)-10-formyltetrahydrofolate + H2O = (6S)-5,6,7,8-tetrahydrofolate + formate + H(+) [RHEA:19833]
